# Biosynthesis of vancomycin group antibiotics - Rhodococcus oxybenzonivorans
KEGG pathway roz01055
Organism: Rhodococcus oxybenzonivorans (Prokaryotes > Bacteria > Actinomycetota > Rhodococcus)
The steps and any description are KEGG's general ones. This genome's genes are matched to them by orthology.
Only part of this genome's gene assignments is listed here.
Class: Metabolism > Metabolism of terpenoids and polyketides

Reactions
- dTDP-glucose => dTDP-4-oxo-6-deoxy-D-glucose. dTDP-glucose <=> dTDP-4-oxo-6-deoxy-D-glucose + H2O (R06513, EC 4.2.1.46). Catalysed by dTDP-glucose 4,6-dehydratase: CBI38_02450, CBI38_14670, CBI38_24145.

Other genes on the map
- CBI38_14410: glycosyl transferase [K16444; EC 2.4.1.310]
